L-threonine degradation via oxydo-reductase pathway in Avrilella dinanensis

Class: Amino-acid degradation. Proteins placed by automatic annotation (unreviewed entries).

Sub-pathway: glycine from L-threonine
Step 2 of 2: glycine C-acetyltransferase (EC 2.3.1.29). Genes: kbl (CDL10_03775, A0A2M9R4F9)
  glycine + acetyl-CoA = (2S)-2-amino-3-oxobutanoate + CoA [RHEA:20736]
